CRISPR-Cas system in Kerstersia gyiorum SWMUKG01

Genome GCF_004551665.1 (Betaproteobacteria); 6 of 46 orthologous groups present.

- Cas1, CRISPR-Cas system-associated integrase Cas1 (COG1518): EHF36_RS13545 (WP_134838778.1, 330 aa)
- Cas3f, CRISPR-Cas type I-F system-associated endonuclease/helicase Cas3f, fused to Cas2 domain (COG5932): EHF36_RS13540 (WP_240733253.1, 1189 aa)
- Cas5f, CRISPR-Cas system type I-F effector complex subunit Cas5f/Csy2,  RAMP superfamily (COG5933): EHF36_RS13530 (WP_134838776.1, 353 aa)
- Cas6f, CRISPR-Cas system endoribonuclease Cas6f/Csy4, RAMP superfamily (COG5935): EHF36_RS13520 (WP_127775008.1, 188 aa)
- Cas7f, CRISPR-Cas system type I-F effector complex subunit Cas7f/Csy3,  RAMP superfamily (COG5936): EHF36_RS13525 (WP_240733252.1, 339 aa)
- Cas8f, CRISPR-Cas system type I-F effector complex large subunit Cas8f (COG5943): EHF36_RS13535 (WP_134838777.1, 457 aa)
Not found in this genome: Cas3 (COG1203), Csm5 (COG1332), Cmr4 (COG1336), Csm3 (COG1337), Cas2 (COG1343), Cas10 (COG1353), Cmr1 (COG1367), Csm2 (COG1421), Cas4 (COG1468), Csx1 (COG1517), Csm4 (COG1567), Cas6 (COG1583), Cmr6 (COG1604), Cas5 (COG1688), Cmr3 (COG1769), Cas7 (COG1857), Cas3 (COG2254), Cmr5 (COG3337), Csa3 (COG3415), Cas9 (COG3513), Cas7 (COG3649), Csm6 (COG4006), Cas4 (COG4343), Cas6a (COG5551), Cas10d (COG5930), Cas12a (COG5931), Cas6e (COG5934), Cas8a4 (COG5937), Cas8b1 (COG5938), Cas8b2 (COG5939), Cas8b3 (COG5940), Cas8c (COG5941), Cas8e (COG5942), Cas8g1 (COG5944), Csb1gr7 (COG5945), Csb5gr5 (COG5946), Csc1gr5 (COG5947), Csc2gr7 (COG5948), Cse2gr11 (COG5949), Csx10gr5 (COG5950)
